Pathway: Peroxisome - Methylococcus sp. EFPC2
KEGG pathway meef04146
Organism: Methylococcus sp. EFPC2 (Prokaryotes > Bacteria > other Gammaproteobacteria > Methylococcus)
Derived from the reference map by orthology, which does not show that the pathway is active here.
Only part of this genome's gene assignments is listed here.
Class: Cellular Processes > Transport and catabolism

Peroxisomes are essential organelles that play a key role in redox signalling and lipid homeostasis. They contribute to many crucial metabolic processes such as fatty acid oxidation, biosynthesis of ether lipids and free radical detoxification. The biogenesis of peroxisomes starts with the early peroxins PEX3, PEX16 and PEX19 and proceeds via several steps. The import of membrane proteins into peroxisomes needs PEX19 for recognition, targeting and insertion via docking at PEX3. Matrix proteins in the cytosol are recognized by peroxisomal targeting signals (PTS) and transported to the docking complex at the peroxisomal membrane. Peroxisomes' deficiencies lead to severe and often fatal inherited peroxisomal disorders (PD). PDs are usually classified in two groups. The first group is disorders of peroxisome biogenesis which include Zellweger syndrome, and the second group is single peroxisomal enzyme deficiencies.

## Genes
- JWZ97_01305: alanine--glyoxylate aminotransferase family protein [K00830; EC 2.6.1.44, 2.6.1.45, 2.6.1.51]
